Coenzyme metabolism > tetrahydrofolate metabolism > bifunctional dihydropterin diphosphokinase and dihydropteroate synthase
Chenopodium quinoa, MapMan bin assignment (PLAZA 5.0)

Identifier: 7.5.3
Parent bin: Coenzyme metabolism > tetrahydrofolate metabolism

Genes assigned to this bin (2):
- LOC110686097 (folate synthesis bifunctional protein, mitochondrial-like)
- LOC110721688 (folate synthesis bifunctional protein, mitochondrial-like)
